diacylglycerol and triacylglycerol biosynthesis

Organism: Sphagnum fallax
Source: SfallaxCyc enzyme list, placed on PMN pathways by enzyme name (computationally predicted pathway/genome database)

Reactions in order:
1. an acyl-CoA + sn-glycerol 3-phosphate => a 2-lysophosphatidate + coenzyme A (EC 2.3.1.15; RXN-1381)
   enzyme: acyl-CoA:sn-glycerol-3-phosphate 1-O-acyltransferase, encoded by Sphfalx01G060300, Sphfalx15G077800, Sphfalx01G190300, Sphfalx02G056400, Sphfalx02G130400, Sphfalx03G091100, Sphfalx11G007600, Sphfalx11G007700, Sphfalx11G029900, Sphfalx11G030600, Sphfalx19G006600, Sphfalx05G028400
2. an acyl-CoA + a 2-lysophosphatidate => a phosphatidate + coenzyme A (EC 2.3.1.51; RXN-1623)
   enzyme: acyl-CoA:1-acyl-sn-glycerol-3-phosphate 2-O-acyltransferase, encoded by Sphfalx14G050300, Sphfalx15G023100, Sphfalx16G045200, Sphfalx10G082300, Sphfalx04G063400, Sphfalx04G114500, Sphfalx04G138900, Sphfalx19G057200
3. H2O + a phosphatidate => phosphate + a 1,2-diacyl-sn-glycerol (EC 3.1.3.4; PHOSPHATIDATE-PHOSPHATASE-RXN)
   enzyme: phosphatidate phosphatase, encoded by Sphfalx05G117700, Sphfalx14G046200, Sphfalx14G081300, Sphfalx15G017300, Sphfalx15G042300, Sphfalx15G094400, Sphfalx02G040500, Sphfalx09G087500, Sphfalx03G038400, Sphfalx03G042800, Sphfalx10G086700, Sphfalx04G035800, Sphfalx11G032800, Sphfalx11G099800
   follows step 4
4. CTP + a 1,2-diacyl-sn-glycerol => CDP + a phosphatidate + H+ (EC 2.7.1.174; RXN-12959)
   no enzyme is linked to this step in the database
5. 2 1,2-diacyl-sn-glycerol <=> a triacyl-sn-glycerol + a 2-acylglycerol (EC 2.3.1; RXN-12383)
   no enzyme is linked to this step in the database
   follows step 3
6. a phosphatidylcholine + a 1,2-diacyl-sn-glycerol => a triacyl-sn-glycerol + a 2-lysophosphatidylcholine (EC 2.3.1.158; RXN-1641)
   enzyme: Phospholipid:diacylglycerol acyltransferase, encoded by Sphfalx13G027100, Sphfalx07G011500, Sphfalx14G033500, Sphfalx08G071700, Sphfalx03G087300
   follows step 3
7. a 1,2-diacyl-sn-glycerol + an acyl-CoA => a triacyl-sn-glycerol + coenzyme A (EC 2.3.1.20; DIACYLGLYCEROL-O-ACYLTRANSFERASE-RXN)
   enzyme: acyl-CoA:diacylglycerol acyltransferase, encoded by Sphfalx05G126700, Sphfalx06G112600, Sphfalx06G113500, Sphfalx14G033500, Sphfalx14G062900, Sphfalx01G138800, Sphfalx01G195300, Sphfalx16G022800, Sphfalx08G071700, Sphfalx02G090900, Sphfalx02G148500, Sphfalx09G008800, Sphfalx03G062400, Sphfalx03G087300, Sphfalx17G104600, Sphfalx04G110700, Sphfalx18G099700, Sphfalx19G000700, Sphfalx12G008000, Sphfalx05G015200, Sphfalx05G015500, Sphfalx19G087500, Sphfalx06G007400, Sphfalx20G000600, Sphfalx20G003700, Sphfalx20G006300, SphfalxU01600, Sphfalx12G083100
   follows step 3

Genes (64): Sphfalx01G060300, Sphfalx15G077800, Sphfalx01G190300, Sphfalx02G056400, Sphfalx02G130400, Sphfalx03G091100, Sphfalx11G007600, Sphfalx11G007700, Sphfalx11G029900, Sphfalx11G030600, Sphfalx19G006600, Sphfalx05G028400, Sphfalx14G050300, Sphfalx15G023100, Sphfalx16G045200, Sphfalx10G082300, Sphfalx04G063400, Sphfalx04G114500, Sphfalx04G138900, Sphfalx19G057200, Sphfalx05G117700, Sphfalx14G046200, Sphfalx14G081300, Sphfalx15G017300, Sphfalx15G042300, Sphfalx15G094400, Sphfalx02G040500, Sphfalx09G087500, Sphfalx03G038400, Sphfalx03G042800, Sphfalx10G086700, Sphfalx04G035800, Sphfalx11G032800, Sphfalx11G099800, Sphfalx13G027100, Sphfalx07G011500, Sphfalx14G033500, Sphfalx08G071700, Sphfalx03G087300, Sphfalx05G126700, Sphfalx06G112600, Sphfalx06G113500, Sphfalx14G062900, Sphfalx01G138800, Sphfalx01G195300, Sphfalx16G022800, Sphfalx02G090900, Sphfalx02G148500, Sphfalx09G008800, Sphfalx03G062400, Sphfalx17G104600, Sphfalx04G110700, Sphfalx18G099700, Sphfalx19G000700, Sphfalx12G008000, Sphfalx05G015200, Sphfalx05G015500, Sphfalx19G087500, Sphfalx06G007400, Sphfalx20G000600, Sphfalx20G003700, Sphfalx20G006300, SphfalxU01600, Sphfalx12G083100

Identifier: TRIGLSYN-PWY
Synonyms: triglyceride biosynthesis; Kennedy pathway; TAG biosynthesis
Pathway class: Fatty Acid and Lipid Biosynthesis
Linked pathways: a triacyl-sn-glycerol -> triacylglycerol degradation
Evidence in the reference record: experimental
References: PMID 22910056, 16135509, 2542283, 19150427

Summary (from the reference record of this pathway):
Triacylglycerol (TAG) is the major lipid reserve in plants and animals. The assembly of TAG occurs in the endoplasmic reticulum (ER). Four consecutive reactions are catalyzed by ER membrane bound enzymes. The two intermediates, phosphatidate and 1,2-diacylglycerol, are also substrates for the synthesis of membrane lipids glycosylglycerides and phosphoglycerides. Thus, the last step in the pathway, catalyzed by diacylglycerol acyltransferase, is the only dedicated step in triacylglycerol synthesis. The traditional Kennedy pathway does not include the reaction (EC 2.3.1.158, phospholipid:diacylglycerol acyltransferase, PDAT) where phospholipid is utilized as the acyl donor in TAG formation. The role of the PDAT route in TAG biosynthesis was clearly shown in yeast[PMID 10829075]. PDAT activity in plants was demonstrated in a few oil seed plants including caster bean[PMID 10829075]. The caster bean seeds have a high content of ricinoleat in the seed oil. Ricinoleat and other unusual fatty acids are modified from acyl groups linked to phospholipids, and transferred to TAG afterwards. PDAT was proposed playing an important role in the last step. However, the contribution of PDAT to TAG biosynthesis in other plants is not clear. Overexpressing or knockout of the Arabidopsis PDAT had no effect on TAG biosynthesis[PMID 15247387, 15907694]. The constitution of different species of saturated and unsaturated fatty acids at the sn-1, sn-2, and sn-3 positions of the glycerol backbone varies among different plants, and is determined by substrate specificities of the three acyltransferases involved in this pathway. The composition of distinct fatty acids in TAG determines the quality and property of lipids of different plants, and also contributes to cold temperature sensitivity of different plants.
